L-leucine biosynthesis in Brevibacterium luteolum

Class: Amino-acid biosynthesis. Proteins placed by automatic annotation (unreviewed entries).

Sub-pathway: L-leucine from 3-methyl-2-oxobutanoate
Step 1 of 4: 2-isopropylmalate synthase (EC 2.3.3.13). Genes: leuA (CJ198_02580, A0A2N6PL65)
  3-methyl-2-oxobutanoate + acetyl-CoA + H2O = (2S)-2-isopropylmalate + CoA + H(+) [RHEA:21524]
Step 2 of 4: 3-isopropylmalate dehydratase (EC 4.2.1.33). Genes: leuC (CJ198_06290, A0A2N6PJN9), leuD (CJ198_06295, A0A2N6PJP3)
  (2R,3S)-3-isopropylmalate = (2S)-2-isopropylmalate [RHEA:32287]
Step 4 of 4: branched-chain-amino-acid transaminase (EC 2.6.1.42). Genes: CJ198_06115 (A0A2N6PJL3)
  L-isoleucine + 2-oxoglutarate = (S)-3-methyl-2-oxopentanoate + L-glutamate [RHEA:24801]
  L-leucine + 2-oxoglutarate = 4-methyl-2-oxopentanoate + L-glutamate [RHEA:18321]
  L-valine + 2-oxoglutarate = 3-methyl-2-oxobutanoate + L-glutamate [RHEA:24813]
